Organism: Pontibacter flavimaris. Proteins placed by automatic annotation (unreviewed entries).

Member: dTDP-4-dehydrorhamnose 3,5-epimerase (EC 5.1.3.13). Genes: A3841_06715 (A0A1Q5P894), A3841_14660 (A0A1Q5PFQ8)
  dTDP-4-dehydro-6-deoxy-alpha-D-glucose = dTDP-4-dehydro-beta-L-rhamnose [RHEA:16969]
Member: dTDP-4-dehydrorhamnose reductase (EC 1.1.1.133). Genes: A3841_04120 (A0A1Q5PAD5)
  dTDP-beta-L-rhamnose + NADP(+) = dTDP-4-dehydro-beta-L-rhamnose + NADPH + H(+) [RHEA:21796]

Pathway: dTDP-L-rhamnose biosynthesis (carbohydrate biosynthesis) in Pontibacter flavimaris.
